Type X secretion system in Tistrella mobilis KA081020-065

Genome GCF_000264455.2 (Alphaproteobacteria); 2 of 6 orthologous groups present.

- LydA, LydA family holin, phage or type X secretion system component (COG6081): TMO_RS00200 (WP_051045279.1, 105 aa), TMO_RS03905 (WP_014744291.1, 106 aa)
- ZliS, Type X secretion system component, combines lysozyme-like N-acetylmuramidase GH108 and peptidoglycan hydrolase domains (COG3926): TMO_RS03910 (WP_014744292.1, 192 aa), TMO_RS12025 (WP_014745904.1, 200 aa), TMO_RS28905 (WP_014743559.1, 181 aa)
Not found in this genome: ChiW (COG6077), ChiX (COG6078), ChiY (COG6079), ChiZ (COG6080)
